UDP-alpha-D-xylose biosynthesis in Seonamhaeicola aphaedonensis

Class: Nucleotide-sugar biosynthesis. Proteins placed by automatic annotation (unreviewed entries).

Other members. Genes: DFQ02_103260 (A0A3D9HHD9)
